Glycerolipid metabolism - Plasmodium vivax
KEGG pathway pvx00561
Organism: Plasmodium vivax (Eukaryotes > Protists > Alveolates > Apicomplexans)
Projected from a reference pathway through KEGG orthologs, so not all of it need apply to this organism.
Class: Metabolism > Lipid metabolism

Triacylglycerol biosynthesis (module M00089, partly present):
Step 1: sn-Glycerol 3-phosphate => 1-Acyl-sn-glycerol 3-phosphate. sn-Glycerol 3-phosphate + Acyl-CoA <=> 1-Acyl-sn-glycerol 3-phosphate + CoA (R00851, EC 2.3.1.15). Catalysed by glycerol-3-phosphate O-acyltransferase: PVX_122730; glycerol-3-phosphate O-acyltransferase / dihydroxyacetone phosphate acyltransferase: PVX_123330.
Step 2: 1-Acyl-sn-glycerol 3-phosphate => Phosphatidate. Reaction R02241. No gene is listed for this step.
Step 3: Phosphatidate => 1,2-Diacyl-sn-glycerol. Phosphatidate + H2O <=> 1,2-Diacyl-sn-glycerol + Orthophosphate (R02239, EC 3.1.3.4). Catalysed by phosphatidate phosphatase LPIN: PVX_119285.
Step 4: 1,2-Diacyl-sn-glycerol => Triacylglycerol. Triacylglycerol + CoA <=> 1,2-Diacyl-sn-glycerol + Acyl-CoA (R02251, EC 2.3.1.20). Catalysed by diacylglycerol O-acyltransferase 1: PVX_095120.

Further reactions:
  1-Acylglycerol => Glycerol. 1-Acylglycerol + H2O <=> Glycerol + Fatty acid (R01351, EC 3.1.1.23). Catalysed by acylglycerol lipase: PVX_097560, PVX_203290, PVX_096960, PVX_088815, PVX_090280.
  Glycerol => sn-Glycerol 3-phosphate. ATP + Glycerol <=> ADP + sn-Glycerol 3-phosphate (R00847, EC 2.7.1.30). Catalysed by glycerol kinase: PVX_083470.
  1,2-Diacyl-sn-glycerol => Phosphatidate. ATP + 1,2-Diacyl-sn-glycerol <=> ADP + Phosphatidate (R02240, EC 2.7.1.107). Catalysed by diacylglycerol kinase (ATP): PVX_116900, PVX_099990.
